AGORA2 Sediminibacterium salmoneum NBRC 103935: ROS detoxification
Organism: Sediminibacterium salmoneum NBRC 103935
3 reactions and 6 genes.

reaction | equation | compartment | EC | gene rule | PMID
Superoxide Dismutase | 2 H+ + 2 superoxide → Hydrogen peroxide + O2 | cytosol | 1.15.1.1 | P767_RS0108890 or P767_RS0114995 or P767_RS0112100 | -
hydrogen peroxide reductase (thioredoxin) | Hydrogen peroxide + Reduced thioredoxin → 2 H2O + Oxidized thioredoxin | cytosol | 1.11.1.7 | P767_RS0105505 or P767_RS0104260 | -
Hydrogen-Peroxide:Hydrogen-Peroxide Oxidoreductase Ec:1.11.1.6 | 2 Hydrogen peroxide → 2 H2O + O2 | cytosol | 1.11.1.6 | P767_RS0102710 | -

Genes: P767_RS0108890, P767_RS0114995, P767_RS0112100, P767_RS0105505, P767_RS0104260, P767_RS0102710